L-lysine biosynthesis via DAP pathway in Polaribacter pectinis

Class: Amino-acid biosynthesis. Proteins placed by automatic annotation (unreviewed entries).

Sub-pathway: (S)-tetrahydrodipicolinate from L-aspartate
Step 1 of 4: aspartate kinase (EC 2.7.2.4). Genes: H9W90_11275 (A0A7G9L825)
  L-aspartate + ATP = 4-phospho-L-aspartate + ADP [RHEA:23776]
Step 1 of 4: aspartate kinase (EC 2.7.2.4); homoserine dehydrogenase (EC 1.1.1.3). Genes: thrA (H9W90_09710, A0A7G9L774), thrA (H9W90_13905, A0A7G9L9G9)
  L-aspartate + ATP = 4-phospho-L-aspartate + ADP [RHEA:23776]
  L-homoserine + NADP(+) = L-aspartate 4-semialdehyde + NADPH + H(+) [RHEA:15761]
  L-homoserine + NAD(+) = L-aspartate 4-semialdehyde + NADH + H(+) [RHEA:15757]
Step 2 of 4: aspartate-semialdehyde dehydrogenase (EC 1.2.1.11). Genes: asd (H9W90_13140, A0A7G9L928)
  L-aspartate 4-semialdehyde + phosphate + NADP(+) = 4-phospho-L-aspartate + NADPH + H(+) [RHEA:24284]
Step 3 of 4: 4-hydroxy-tetrahydrodipicolinate synthase (EC 4.3.3.7). Genes: dapA (H9W90_02680, A0A7G9LBP1)
  L-aspartate 4-semialdehyde + pyruvate = (2S,4S)-4-hydroxy-2,3,4,5-tetrahydrodipicolinate + H2O + H(+) [RHEA:34171]
Step 4 of 4: 4-hydroxy-tetrahydrodipicolinate reductase (EC 1.17.1.8). Genes: dapB (H9W90_02060, A0A7G9LBD0)
  (S)-2,3,4,5-tetrahydrodipicolinate + NADP(+) + H2O = (2S,4S)-4-hydroxy-2,3,4,5-tetrahydrodipicolinate + NADPH + H(+) [RHEA:35331]
  (S)-2,3,4,5-tetrahydrodipicolinate + NAD(+) + H2O = (2S,4S)-4-hydroxy-2,3,4,5-tetrahydrodipicolinate + NADH + H(+) [RHEA:35323]

Sub-pathway: DL-2,6-diaminopimelate from LL-2,6-diaminopimelate
Step 1 of 1: diaminopimelate epimerase (EC 5.1.1.7). Genes: dapF (H9W90_06695, A0A7G9LDU5)
  (2S,6S)-2,6-diaminopimelate = meso-2,6-diaminopimelate [RHEA:15393]

Sub-pathway: L-lysine from DL-2,6-diaminopimelate
Step 1 of 1: diaminopimelate decarboxylase (EC 4.1.1.20). Genes: lysA (H9W90_05050, A0A7G9LCZ2)
  meso-2,6-diaminopimelate + H(+) = L-lysine + CO2 [RHEA:15101]
